UDP-N-acetyl-alpha-D-glucosamine biosynthesis in Maridesulfovibrio gilichinskyi

Class: Nucleotide-sugar biosynthesis. Proteins placed by automatic annotation (unreviewed entries).

Sub-pathway: UDP-N-acetyl-alpha-D-glucosamine from N-acetyl-alpha-D-glucosamine 1-phosphate
Step 1 of 1: UDP-N-acetylglucosamine diphosphorylase (EC 2.7.7.23); glucosamine-1-phosphate N-acetyltransferase (EC 2.3.1.157). Genes: glmU (SAMN06295933_3148, A0A1X7ELY1)
  N-acetyl-alpha-D-glucosamine 1-phosphate + UTP + H(+) = UDP-N-acetyl-alpha-D-glucosamine + diphosphate [RHEA:13509]
  alpha-D-glucosamine 1-phosphate + acetyl-CoA = N-acetyl-alpha-D-glucosamine 1-phosphate + CoA + H(+) [RHEA:13725]
